Arginine and proline metabolism - Vitreoscilla sp. C1
KEGG pathway vit00330
Organism: Vitreoscilla sp. C1 (Prokaryotes > Bacteria > Betaproteobacteria > Vitreoscilla)
Derived from the reference map by orthology, which does not show that the pathway is active here.
Class: Metabolism > Amino acid metabolism

Polyamine biosynthesis, arginine => agmatine => putrescine => spermidine (module M00133, complete in this genome)
1) L-Arginine => Agmatine. L-Arginine <=> Agmatine + CO2 (R00566, EC 4.1.1.19). Catalysed by arginine decarboxylase: ADP71_10480, ADP71_30260.
2) Agmatine => Putrescine. Agmatine + H2O <=> Putrescine + Urea (R01157, EC 3.5.3.11). Catalysed by agmatinase: ADP71_09740.
3) New starting compound: S-Adenosyl-L-methionine => S-Adenosylmethioninamine. S-Adenosyl-L-methionine + H+ <=> S-Adenosylmethioninamine + CO2 (R00178, EC 4.1.1.50). Catalysed by S-adenosylmethionine decarboxylase: ADP71_00270.
4) S-Adenosylmethioninamine + Putrescine => Spermidine. S-Adenosylmethioninamine + Putrescine <=> 5'-Methylthioadenosine + Spermidine (R01920, EC 2.5.1.16). Catalysed by spermidine synthase: ADP71_00200, ADP71_03650.

Proline biosynthesis, glutamate => proline (module M00015, complete in this genome)
1) L-Glutamate => L-Glutamyl 5-phosphate. ATP + L-Glutamate <=> ADP + L-Glutamyl 5-phosphate (R00239, EC 2.7.2.11). Catalysed by glutamate 5-kinase: ADP71_32730.
2) L-Glutamyl 5-phosphate => L-Glutamate 5-semialdehyde. L-Glutamate 5-semialdehyde + Orthophosphate + NADP+ <=> L-Glutamyl 5-phosphate + NADPH + H+ (R03313, EC 1.2.1.41). Catalysed by glutamate-5-semialdehyde dehydrogenase: ADP71_04290.
3) L-Glutamate 5-semialdehyde <=> (S)-1-Pyrroline-5-carboxylate. L-Glutamate 5-semialdehyde <=> (S)-1-Pyrroline-5-carboxylate + H2O (R03314). Non-enzymatic.
4) (S)-1-Pyrroline-5-carboxylate <=> L-Proline. L-Proline + NADP+ <=> (S)-1-Pyrroline-5-carboxylate + NADPH + H+ (R01251, EC 1.5.1.2). Catalysed by pyrroline-5-carboxylate reductase: ADP71_30160.

Proline degradation, proline => glutamate (module M00970, complete in this genome)
1) L-Proline => (S)-1-Pyrroline-5-carboxylate. L-Proline + Quinone <=> (S)-1-Pyrroline-5-carboxylate + Hydroquinone (R01253, EC 1.5.5.2). Catalysed by RHH-type transcriptional regulator, proline utilization regulon repressor / proline dehydrogenase / delta 1-pyrroline-5-carboxylate dehydrogenase: ADP71_10210.
2) (S)-1-Pyrroline-5-carboxylate <=> L-Glutamate 5-semialdehyde. L-Glutamate 5-semialdehyde <=> (S)-1-Pyrroline-5-carboxylate + H2O (R03314). Non-enzymatic.
3) L-Glutamate 5-semialdehyde => L-Glutamate. L-Glutamate 5-semialdehyde + NADP+ + H2O <=> L-Glutamate + NADPH + H+ (R13148, EC 1.2.1.88). Catalysed by RHH-type transcriptional regulator, proline utilization regulon repressor / proline dehydrogenase / delta 1-pyrroline-5-carboxylate dehydrogenase: ADP71_10210.

GABA biosynthesis, prokaryotes, putrescine => GABA (module M00136, partly present)
1) Putrescine => gamma-L-Glutamylputrescine. Reaction R07414. No gene is listed for this step.
2) gamma-L-Glutamylputrescine => gamma-Glutamyl-gamma-aminobutyraldehyde. gamma-L-Glutamylputrescine + H2O + Oxygen <=> gamma-Glutamyl-gamma-aminobutyraldehyde + Ammonia + Hydrogen peroxide (R07415, EC 1.4.3.-). Catalysed by gamma-glutamylputrescine oxidase: ADP71_09460, ADP71_28650.
3) gamma-Glutamyl-gamma-aminobutyraldehyde => 4-(L-gamma-Glutamylamino)butanoate. gamma-Glutamyl-gamma-aminobutyraldehyde + NAD+ + H2O <=> 4-(L-gamma-Glutamylamino)butanoate + NADH + H+ (R07417, EC 1.2.1.99). Catalysed by 4-(gamma-glutamylamino)butanal dehydrogenase: ADP71_19080. Alternatively: gamma-Glutamyl-gamma-aminobutyraldehyde + NADP+ + H2O <=> 4-(L-gamma-Glutamylamino)butanoate + NADPH + H+ (R07418, EC 1.2.1.99). Catalysed by 4-(gamma-glutamylamino)butanal dehydrogenase: ADP71_19080.
4) 4-(L-gamma-Glutamylamino)butanoate => 4-Aminobutanoate. Reaction R07419. No gene is listed for this step.

Further reactions
- N4-Acetylaminobutanal => 4-Acetamidobutanoate. N4-Acetylaminobutanal + NAD+ + H2O <=> 4-Acetamidobutanoate + NADH + H+ (R05050, EC 1.2.1.3). Catalysed by aldehyde dehydrogenase (NAD+): ADP71_03820.
- (S)-1-Pyrroline-5-carboxylate <=> L-Proline. L-Proline + NAD+ <=> (S)-1-Pyrroline-5-carboxylate + NADH + H+ (R01248, EC 1.5.1.2). Catalysed by pyrroline-5-carboxylate reductase: ADP71_30160.
- N-Carbamoylputrescine => Putrescine. N-Carbamoylputrescine + H2O <=> Putrescine + CO2 + Ammonia (R01152, EC 3.5.1.53). Catalysed by N-carbamoylputrescine amidase: ADP71_02130.
- 4-Aminobutyraldehyde => 4-Aminobutanoate. 4-Aminobutyraldehyde + NADP+ + H2O <=> 4-Aminobutanoate + NADPH + H+ (R01986, EC 1.2.1.3). Catalysed by aldehyde dehydrogenase (NAD+): ADP71_03820.
- 4-Aminobutyraldehyde => 4-Aminobutanoate. 4-Aminobutyraldehyde + NAD+ + H2O <=> 4-Aminobutanoate + NADH + H+ (R02549, EC 1.2.1.3). Catalysed by aldehyde dehydrogenase (NAD+): ADP71_03820.
- Putrescine => 4-Aminobutyraldehyde. Putrescine + Pyruvate <=> 4-Aminobutyraldehyde + L-Alanine (R08714, EC 2.6.1.113). Catalysed by putrescine---pyruvate transaminase: ADP71_19510.
- N-Methylhydantoin <=> N-Carbamoylsarcosine. ATP + N-Methylhydantoin + 2 H2O <=> ADP + Orthophosphate + N-Carbamoylsarcosine (R03187, EC 3.5.2.14). Catalysed by N-methylhydantoinase A: ADP71_13740; N-methylhydantoinase B: ADP71_13730.
- L-Glutamate 5-semialdehyde => L-Glutamate. L-Glutamate 5-semialdehyde + NAD+ + H2O <=> L-Glutamate + NADH + H+ (R00245, EC 1.2.1.88). Catalysed by RHH-type transcriptional regulator, proline utilization regulon repressor / proline dehydrogenase / delta 1-pyrroline-5-carboxylate dehydrogenase: ADP71_10210.
- (S)-1-Pyrroline-5-carboxylate => L-Glutamate. (S)-1-Pyrroline-5-carboxylate + NAD+ + 2 H2O <=> L-Glutamate + NADH + H+ (R00707, EC 1.2.1.88). Catalysed by RHH-type transcriptional regulator, proline utilization regulon repressor / proline dehydrogenase / delta 1-pyrroline-5-carboxylate dehydrogenase: ADP71_10210.
- L-1-Pyrroline-3-hydroxy-5-carboxylate => Hydroxyproline. Hydroxyproline + NAD+ <=> L-1-Pyrroline-3-hydroxy-5-carboxylate + NADH + H+ (R03291, EC 1.5.1.2). Catalysed by pyrroline-5-carboxylate reductase: ADP71_30160.
- L-1-Pyrroline-3-hydroxy-5-carboxylate => Hydroxyproline. Hydroxyproline + NADP+ <=> L-1-Pyrroline-3-hydroxy-5-carboxylate + NADPH + H+ (R03293, EC 1.5.1.2). Catalysed by pyrroline-5-carboxylate reductase: ADP71_30160.
- L-4-Hydroxyglutamate semialdehyde => L-erythro-4-Hydroxyglutamate. L-erythro-4-Hydroxyglutamate + NADH + H+ <=> L-4-Hydroxyglutamate semialdehyde + NAD+ + H2O (R05051, EC 1.2.1.88). Catalysed by RHH-type transcriptional regulator, proline utilization regulon repressor / proline dehydrogenase / delta 1-pyrroline-5-carboxylate dehydrogenase: ADP71_10210.
- L-1-Pyrroline-3-hydroxy-5-carboxylate => L-erythro-4-Hydroxyglutamate. L-1-Pyrroline-3-hydroxy-5-carboxylate + NAD+ + 2 H2O <=> L-erythro-4-Hydroxyglutamate + NADH + H+ (R04444, EC 1.2.1.88). Catalysed by RHH-type transcriptional regulator, proline utilization regulon repressor / proline dehydrogenase / delta 1-pyrroline-5-carboxylate dehydrogenase: ADP71_10210.
- L-1-Pyrroline-3-hydroxy-5-carboxylate => L-erythro-4-Hydroxyglutamate. L-1-Pyrroline-3-hydroxy-5-carboxylate + NADP+ + 2 H2O <=> L-erythro-4-Hydroxyglutamate + NADPH + H+ (R04445, EC 1.2.1.88). Catalysed by RHH-type transcriptional regulator, proline utilization regulon repressor / proline dehydrogenase / delta 1-pyrroline-5-carboxylate dehydrogenase: ADP71_10210.
- Peptide => L-Proline. Peptide + H2O <=> L-Proline + Peptide (R00135, EC 3.4.11.5). Catalysed by proline iminopeptidase: ADP71_27400.

Modules complete in this genome
- Polyamine biosynthesis, arginine => agmatine => putrescine => spermidine (M00133)
- Proline biosynthesis, glutamate => proline (M00015)
- Proline degradation, proline => glutamate (M00970)
